# Nitrogen metabolism - Pectobacterium aquaticum
KEGG pathway paqu00910
Organism: Pectobacterium aquaticum (Prokaryotes > Bacteria > Enterobacteria > Pectobacterium)
Genes are placed on KEGG's reference pathway by orthology. The organism may not use every step.
Class: Metabolism > Energy metabolism

Dissimilatory nitrate reduction, nitrate => ammonia (module M00530, complete in this genome)
1. Nitrate => Nitrite. Nitrite + Acceptor + H2O <=> Nitrate + Reduced acceptor (R00798, EC 1.7.99.-). Catalysed by nitrate reductase / nitrite oxidoreductase, alpha subunit: DMB82_0010075; nitrate reductase / nitrite oxidoreductase, beta subunit: narH (DMB82_0010080); assimilatory nitrate reductase catalytic subunit: DMB82_0007645; nitrate reductase gamma subunit: narI (DMB82_0010090); nitrate reductase (cytochrome): napA (DMB82_0009580); nitrate reductase (cytochrome), electron transfer subunit: napB (DMB82_0009565). Alternatively: Nitrate + Hydroquinone <=> Nitrite + Quinone + H2O (R09497, EC 1.7.5.1). Catalysed by nitrate reductase / nitrite oxidoreductase, alpha subunit: DMB82_0010075; nitrate reductase / nitrite oxidoreductase, beta subunit: narH; nitrate reductase gamma subunit: narI. Alternatively: 2 Ferrocytochrome + Nitrate <=> 2 Ferricytochrome + Nitrite + H2O (R03071, EC 1.9.6.1). Catalysed by nitrate reductase (cytochrome): napA.
2. Nitrite => Ammonia. Ammonia + 3 NAD+ + 2 H2O <=> Nitrite + 3 NADH + 3 H+ (R00787, EC 1.7.1.15, 1.7.1.4). Catalysed by nitrite reductase [NAD(P)H]: nirB (DMB82_0007640); nitrite reductase (NADH) large subunit: nirB (DMB82_0018615); nitrite reductase (NADH) small subunit: nirD (DMB82_0018620). Alternatively: Ammonia + 2 H2O + 6 Ferricytochrome c <=> Nitrite + 6 Ferrocytochrome c + 6 H+ (R05712, EC 1.7.2.2). Catalysed by nitrite reductase (cytochrome c-552): nrfA (DMB82_0009480).

Further reactions
- Nitrite => Ammonia. Ammonia + 3 NADP+ + 2 H2O <=> Nitrite + 3 NADPH + 3 H+ (R00789, EC 1.7.1.4). Catalysed by nitrite reductase [NAD(P)H]: nirB.
- Ammonia => L-Glutamine. ATP + L-Glutamate + Ammonia <=> ADP + Orthophosphate + L-Glutamine (R00253, EC 6.3.1.2). Catalysed by glutamine synthetase: glnA (DMB82_0020320).
- L-Glutamate <=> Ammonia. L-Glutamate + NADP+ + H2O <=> 2-Oxoglutarate + Ammonia + NADPH + H+ (R00248, EC 1.4.1.13, 1.4.1.4). Catalysed by glutamate dehydrogenase (NADP+): gdhA (DMB82_0020290); glutamate synthase (NADPH) large chain: gltB (DMB82_0001495); glutamate synthase (NADPH) small chain: DMB82_0001490.
- L-Glutamine => L-Glutamate. 2 L-Glutamate + NADP+ <=> L-Glutamine + 2-Oxoglutarate + NADPH + H+ (R00114, EC 1.4.1.13). Catalysed by glutamate synthase (NADPH) large chain: gltB; glutamate synthase (NADPH) small chain: DMB82_0001490.
- CO2 => HCO3-. HCO3- + H+ <=> CO2 + H2O (R10092, EC 4.2.1.1). Catalysed by carbonic anhydrase: can (DMB82_0005660); carbonic anhydrase: DMB82_0001205.
- Hydroxylamine => Ammonia. Ammonia + NAD+ + H2O <=> Hydroxylamine + NADH + H+ (R00143, EC 1.7.99.1). Catalysed by hydroxylamine reductase: hcp (DMB82_0008805).

Other genes on the map
- DMB82_0010070: NarK family nitrate/nitrite MFS transporter [K02575]
- DMB82_0007625: ABC transporter substrate-binding protein [K15576]
- ntrB (DMB82_0007630): nitrate ABC transporter permease [K15577]
- DMB82_0007635: ABC transporter ATP-binding protein [K15578; EC 7.3.2.4]

Modules complete in this genome
- Assimilatory nitrate reduction, nitrate => ammonia (M00531)
- Dissimilatory nitrate reduction, nitrate => ammonia (M00530)
